Protein modification > phosphorylation > CAMK protein kinase superfamily > SNF1-related SnRK1 kinase complex > regulatory subunit gamma
Utricularia gibba, MapMan bin assignment (PLAZA 5.0)

Identifier: 18.4.5.1.3
Parent bin: Protein modification > phosphorylation > CAMK protein kinase superfamily > SNF1-related SnRK1 kinase complex

Genes assigned to this bin (3):
- unitig_22.g5542
- unitig_744.g24644
- unitig_8.g3949
